Pathway: Nicotinate and nicotinamide metabolism - Pestalotiopsis fici
KEGG pathway pfy00760
Organism: Pestalotiopsis fici (Eukaryotes > Fungi > Ascomycetes > Sordariomycetes)
The steps and any description are KEGG's general ones. This genome's genes are matched to them by orthology.
Class: Metabolism > Metabolism of cofactors and vitamins

NAD biosynthesis, aspartate => quinolinate => NAD (module M00115, partly present)
Step 1: L-Aspartate => Iminoaspartate. Reaction R00481 or R07410 or R07407. No gene is listed for this step.
Step 2: Iminoaspartate => Quinolinate. Reaction R04292. No gene is listed for this step.
Step 3: Quinolinate => Nicotinate D-ribonucleotide. Nicotinate D-ribonucleotide + Diphosphate + CO2 <=> Quinolinate + 5-Phospho-alpha-D-ribose 1-diphosphate (R03348, EC 2.4.2.19). Catalysed by nicotinate-nucleotide pyrophosphorylase (carboxylating): PFICI_09792.
Step 4: Nicotinate D-ribonucleotide <=> Deamino-NAD+. ATP + Nicotinate D-ribonucleotide <=> Diphosphate + Deamino-NAD+ (R03005, EC 2.7.7.1, 2.7.7.18). Catalysed by nicotinamide mononucleotide adenylyltransferase: PFICI_10268; nicotinamide-nucleotide adenylyltransferase: PFICI_11338.
Step 5: Deamino-NAD+ => NAD+. ATP + Deamino-NAD+ + L-Glutamine + H2O <=> AMP + Diphosphate + NAD+ + L-Glutamate (R00257, EC 6.3.5.1). Catalysed by NAD+ synthase (glutamine-hydrolysing): PFICI_14511.

Further reactions
* Maleic acid <=> Fumarate (R01087, EC 5.2.1.1). Catalysed by maleate isomerase: PFICI_01014.
* Succinate semialdehyde => Succinate. Succinate semialdehyde + NAD+ + H2O <=> Succinate + NADH + H+ (R00713, EC 1.2.1.16). Catalysed by succinate-semialdehyde dehydrogenase / glutarate-semialdehyde dehydrogenase: PFICI_10606, PFICI_13284.
* Succinate semialdehyde => Succinate. Succinate semialdehyde + NADP+ + H2O <=> Succinate + NADPH + H+ (R00714, EC 1.2.1.16, 1.2.1.79). Catalysed by succinate-semialdehyde dehydrogenase / glutarate-semialdehyde dehydrogenase: PFICI_10606, PFICI_13284.
* Nicotinate D-ribonucleotide <=> Nicotinate. Nicotinate D-ribonucleotide + Diphosphate + ADP + Orthophosphate <=> Nicotinate + 5-Phospho-alpha-D-ribose 1-diphosphate + ATP + H2O + H+ (R01724, EC 6.3.4.21). Catalysed by nicotinate phosphoribosyltransferase: PFICI_13685.
* Nicotinate D-ribonucleotide => Nicotinate D-ribonucleoside. Nicotinate D-ribonucleotide + H2O <=> Nicotinate D-ribonucleoside + Orthophosphate (R03346, EC 3.1.3.5, 3.1.3.-). Catalysed by 5'/3'-nucleotidase: PFICI_00686; IMP and pyridine-specific 5'-nucleotidase: PFICI_09724; pyrimidine and pyridine-specific 5'-nucleotidase: PFICI_05609.
* Nicotinate D-ribonucleoside => Nicotinate D-ribonucleotide. Nicotinate D-ribonucleotide + ADP <=> Nicotinate D-ribonucleoside + ATP (R03347, EC 2.7.1.173). Catalysed by nicotinamide/nicotinate riboside kinase: PFICI_14952.
* Nicotinate D-ribonucleoside => Nicotinate. Nicotinate D-ribonucleoside + H2O <=> Nicotinate + D-Ribose (R10046, EC 3.2.2.3). Catalysed by uridine nucleosidase: PFICI_01850.
* Deamino-NAD+ => Nicotinate D-ribonucleotide. Deamino-NAD+ + H2O <=> AMP + Nicotinate D-ribonucleotide (R03004, EC 3.6.1.22). Catalysed by NAD+ diphosphatase: PFICI_08128.
* NAD+ => Nicotinamide D-ribonucleotide. NAD+ + H2O <=> AMP + Nicotinamide D-ribonucleotide (R00103, EC 3.6.1.22). Catalysed by NAD+ diphosphatase: PFICI_08128.
* Nicotinamide D-ribonucleotide <=> NAD+. ATP + Nicotinamide D-ribonucleotide <=> Diphosphate + NAD+ (R00137, EC 2.7.7.1, 2.7.7.18). Catalysed by nicotinamide mononucleotide adenylyltransferase: PFICI_10268; nicotinamide-nucleotide adenylyltransferase: PFICI_11338.
* NAD+ => NADP+. ATP + NAD+ <=> ADP + NADP+ (R00104, EC 2.7.1.23). Catalysed by NAD+ kinase: PFICI_01898, PFICI_07867.
* NAD+ => Nicotinamide. NAD+ + Histone N6-acetyl-L-lysine + H2O <=> Nicotinamide + Histone-L-lysine + O-Acetyl-ADP-ribose + H+ (R10633, EC 2.3.1.286). Catalysed by NAD-dependent protein deacetylase SIR2: PFICI_10476; NAD-dependent protein deacetylase/lipoamidase sirtuin 4: PFICI_08010; NAD-dependent protein deacetylase sirtuin 5: PFICI_06135, PFICI_11652.
* NAD+ => Nicotinamide. NAD+ + Protein N6-acetyl-L-lysine + H2O <=> Nicotinamide + Protein lysine + O-Acetyl-ADP-ribose + H+ (R10634, EC 2.3.1.286). Catalysed by NAD-dependent protein deacetylase SIR2: PFICI_10476; NAD-dependent protein deacetylase/lipoamidase sirtuin 4: PFICI_08010; NAD-dependent protein deacetylase sirtuin 5: PFICI_06135, PFICI_11652.
* NAD+ <=> NADP+. NADPH + NAD+ + H+ <=> NADP+ + NADH + H+ (R13176, EC 7.1.1.1). Catalysed by proton-translocating NAD(P)+ transhydrogenase: PFICI_11658.
* Nicotinamide D-ribonucleotide => Nicotinamide-beta-riboside. Nicotinamide D-ribonucleotide + H2O <=> Nicotinamide-beta-riboside + Orthophosphate (R02323, EC 3.1.3.5, 3.1.3.-). Catalysed by 5'/3'-nucleotidase: PFICI_00686; IMP and pyridine-specific 5'-nucleotidase: PFICI_09724; pyrimidine and pyridine-specific 5'-nucleotidase: PFICI_05609.
* Nicotinamide-beta-riboside => Nicotinamide. Nicotinamide-beta-riboside + H2O <=> Nicotinamide + D-Ribose (R01273, EC 3.2.2.3). Catalysed by uridine nucleosidase: PFICI_01850.
* Nicotinamide-beta-riboside => Nicotinamide D-ribonucleotide. ATP + Nicotinamide-beta-riboside <=> ADP + Nicotinamide D-ribonucleotide (R02324, EC 2.7.1.22). Catalysed by nicotinamide/nicotinate riboside kinase: PFICI_14952.

Modules complete in this genome
* NAD biosynthesis, tryptophan => quinolinate => NAD (M00912)
